# Solute transport (part 1 of 2)

Organism: Lupinus albus
Source: MapMan bin assignment (PLAZA 5.0)

Solute transport > primary active transport (257):
Lalb_Chr01g0000561, Lalb_Chr01g0001061, Lalb_Chr01g0002131, Lalb_Chr01g0002331, Lalb_Chr01g0004091, Lalb_Chr01g0004101, Lalb_Chr01g0008581, Lalb_Chr01g0011621, Lalb_Chr01g0011701, Lalb_Chr01g0011781, Lalb_Chr01g0012081, Lalb_Chr01g0013481, Lalb_Chr01g0015671, Lalb_Chr01g0016911, Lalb_Chr01g0017391, Lalb_Chr01g0017721, Lalb_Chr01g0018681, Lalb_Chr01g0019121, Lalb_Chr01g0019481, Lalb_Chr01g0023821, Lalb_Chr02g0143491, Lalb_Chr02g0143881, Lalb_Chr02g0144021, Lalb_Chr02g0145491, Lalb_Chr02g0147121,
Lalb_Chr02g0147131, Lalb_Chr02g0151441, Lalb_Chr02g0151881, Lalb_Chr02g0152231, Lalb_Chr02g0152771, Lalb_Chr02g0154221, Lalb_Chr02g0154911, Lalb_Chr02g0156171, Lalb_Chr02g0159521, Lalb_Chr02g0159571, Lalb_Chr02g0159651, Lalb_Chr02g0159921, Lalb_Chr02g0160001, Lalb_Chr02g0160211, Lalb_Chr03g0024171, Lalb_Chr03g0024491, Lalb_Chr03g0024501, Lalb_Chr03g0025321, Lalb_Chr03g0025451, Lalb_Chr03g0027541, Lalb_Chr03g0031891, Lalb_Chr03g0032331, Lalb_Chr03g0034221, Lalb_Chr03g0035161, Lalb_Chr03g0037531,
Lalb_Chr04g0251601, Lalb_Chr04g0254311, Lalb_Chr04g0256531, Lalb_Chr04g0257921, Lalb_Chr04g0262571, Lalb_Chr04g0264331, Lalb_Chr04g0264661, Lalb_Chr04g0264811, Lalb_Chr05g0211661, Lalb_Chr05g0213681, Lalb_Chr05g0215061, Lalb_Chr05g0215871, Lalb_Chr05g0217901, Lalb_Chr05g0224311, Lalb_Chr05g0225911, Lalb_Chr05g0227421, Lalb_Chr05g0230131, Lalb_Chr06g0161461, Lalb_Chr06g0161471, Lalb_Chr06g0163441, Lalb_Chr06g0163721, Lalb_Chr06g0167131, Lalb_Chr06g0170281, Lalb_Chr06g0170361, Lalb_Chr06g0170751,
Lalb_Chr06g0170761, Lalb_Chr06g0171151, Lalb_Chr06g0171511, Lalb_Chr06g0173491, Lalb_Chr06g0175991, Lalb_Chr06g0176561, Lalb_Chr07g0177851, Lalb_Chr07g0179341, Lalb_Chr07g0180561, Lalb_Chr07g0180611, Lalb_Chr07g0181601, Lalb_Chr07g0181771, Lalb_Chr07g0184361, Lalb_Chr07g0187281, Lalb_Chr07g0188341, Lalb_Chr07g0194361, Lalb_Chr07g0194961, Lalb_Chr07g0195721, Lalb_Chr08g0231091, Lalb_Chr08g0231101, Lalb_Chr08g0231991, Lalb_Chr08g0233471, Lalb_Chr08g0233891, Lalb_Chr08g0235461, Lalb_Chr08g0235851,
Lalb_Chr08g0235871, Lalb_Chr08g0237721, Lalb_Chr08g0243591, Lalb_Chr08g0245531, Lalb_Chr09g0321041, Lalb_Chr09g0321051, Lalb_Chr09g0324981, Lalb_Chr09g0326111, Lalb_Chr09g0326651, Lalb_Chr09g0326821, Lalb_Chr09g0326841, Lalb_Chr09g0332671, Lalb_Chr09g0333641, Lalb_Chr10g0097841, Lalb_Chr10g0099581, Lalb_Chr10g0101611, Lalb_Chr10g0101621, Lalb_Chr10g0107331, Lalb_Chr10g0107501, Lalb_Chr11g0062111, Lalb_Chr11g0064121, Lalb_Chr11g0068881, Lalb_Chr11g0071971, Lalb_Chr11g0071981, Lalb_Chr11g0075361,
Lalb_Chr12g0196661, Lalb_Chr12g0197511, Lalb_Chr12g0198331, Lalb_Chr12g0199521, Lalb_Chr12g0199671, Lalb_Chr12g0200641, Lalb_Chr12g0200661, Lalb_Chr12g0203121, Lalb_Chr12g0209211, Lalb_Chr13g0300121, Lalb_Chr13g0301131, Lalb_Chr13g0301361, Lalb_Chr13g0302241, Lalb_Chr13g0302511, Lalb_Chr13g0302771, Lalb_Chr13g0303341, Lalb_Chr13g0303361, Lalb_Chr13g0303491, Lalb_Chr14g0361951, Lalb_Chr14g0362781, Lalb_Chr14g0363981, Lalb_Chr14g0367081, Lalb_Chr14g0371851, Lalb_Chr14g0372691, Lalb_Chr14g0372701,
Lalb_Chr14g0373051, Lalb_Chr14g0373871, Lalb_Chr14g0374021, Lalb_Chr14g0374501, Lalb_Chr14g0374831, Lalb_Chr15g0078551, Lalb_Chr15g0079341, Lalb_Chr15g0081961, Lalb_Chr15g0081971, Lalb_Chr15g0082891, Lalb_Chr15g0083811, Lalb_Chr15g0086591, Lalb_Chr16g0380341, Lalb_Chr16g0381211, Lalb_Chr16g0381931, Lalb_Chr16g0388921, Lalb_Chr16g0390411, Lalb_Chr17g0341791, Lalb_Chr17g0343681, Lalb_Chr17g0345071, Lalb_Chr17g0345721, Lalb_Chr17g0348811, Lalb_Chr18g0046411, Lalb_Chr18g0048151, Lalb_Chr18g0048231,
Lalb_Chr18g0048251, Lalb_Chr18g0050341, Lalb_Chr18g0052291, Lalb_Chr18g0052441, Lalb_Chr18g0055111, Lalb_Chr18g0055271, Lalb_Chr18g0055281, Lalb_Chr19g0125571, Lalb_Chr19g0126571, Lalb_Chr19g0129251, Lalb_Chr19g0132501, Lalb_Chr19g0132511, Lalb_Chr19g0133171, Lalb_Chr19g0134321, Lalb_Chr19g0134761, Lalb_Chr19g0137101, Lalb_Chr19g0138861, Lalb_Chr19g0138981, Lalb_Chr19g0138991, Lalb_Chr19g0139771, Lalb_Chr20g0108431, Lalb_Chr20g0109361, Lalb_Chr20g0109911, Lalb_Chr20g0110571, Lalb_Chr20g0110581,
Lalb_Chr20g0112091, Lalb_Chr20g0113061, Lalb_Chr20g0113531, Lalb_Chr20g0114061, Lalb_Chr20g0114571, Lalb_Chr20g0115821, Lalb_Chr20g0116471, Lalb_Chr20g0117781, Lalb_Chr20g0122801, Lalb_Chr20g0122811, Lalb_Chr21g0305381, Lalb_Chr21g0305731, Lalb_Chr21g0307011, Lalb_Chr21g0307171, Lalb_Chr21g0309831, Lalb_Chr21g0314801, Lalb_Chr21g0318871, Lalb_Chr21g0318931, Lalb_Chr22g0349431, Lalb_Chr22g0350141, Lalb_Chr22g0350341, Lalb_Chr22g0351531, Lalb_Chr22g0351911, Lalb_Chr22g0353891, Lalb_Chr22g0354141,
Lalb_Chr22g0361251, Lalb_Chr23g0267561, Lalb_Chr23g0267981, Lalb_Chr23g0268841, Lalb_Chr23g0269081, Lalb_Chr23g0275771, Lalb_Chr23g0276721, Lalb_Chr23g0277341, Lalb_Chr24g0392751, Lalb_Chr24g0395341, Lalb_Chr24g0395671, Lalb_Chr24g0396011, Lalb_Chr24g0396141, Lalb_Chr24g0396501, Lalb_Chr24g0398651, Lalb_Chr24g0399971, Lalb_Chr24g0402261, Lalb_Chr24g0402281, Lalb_Chr24g0403201, Lalb_Chr25g0279031, Lalb_Chr25g0280151, Lalb_Chr25g0280611, Lalb_Chr25g0281021, Lalb_Chr25g0284041, Lalb_Chr25g0284371,
Lalb_Chr25g0285971, Lalb_Chr25g0287161, Lalb_Chr25g0288571, Lalb_Chr25g0288961, Lalb_Chr25g0289051, Lalb_Chr25g0289371, Lalb_Chr25g0289381

Solute transport > carrier-mediated transport (1228):
Lalb_Chr03g0029311, Lalb_Chr04g0258611, Lalb_Chr01g0006231, Lalb_Chr18g0047901, Lalb_Chr18g0051431, Lalb_Chr17g0346491, Lalb_Chr05g0230201, Lalb_Chr19g0129831, Lalb_Chr18g0048881, Lalb_Chr10g0103551, Lalb_Chr17g0335691, Lalb_Chr01g0023101, Lalb_Chr10g0091931, Lalb_Chr07g0188041, Lalb_Chr02g0143261, Lalb_Chr08g0231211, Lalb_Chr10g0097921, Lalb_Chr05g0224211, Lalb_Chr13g0293401, Lalb_Chr15g0077951, Lalb_Chr19g0130461, Lalb_Chr04g0256141, Lalb_Chr07g0184091, Lalb_Chr02g0151991, Lalb_Chr04g0250321,
Lalb_Chr18g0058271, Lalb_Chr18g0057831, Lalb_Chr20g0107951, Lalb_Chr15g0079901, Lalb_Chr12g0209911, Lalb_Chr19g0129511, Lalb_Chr17g0335631, Lalb_Chr06g0176341, Lalb_Chr08g0233661, Lalb_Chr09g0324361, Lalb_Chr20g0123331, Lalb_Chr11g0066591, Lalb_Chr02g0155591, Lalb_Chr16g0381401, Lalb_Chr11g0065191, Lalb_Chr05g0222091, Lalb_Chr10g0102851, Lalb_Chr07g0193281, Lalb_Chr05g0229451, Lalb_Chr08g0235991, Lalb_Chr01g0012601, Lalb_Chr22g0358741, Lalb_Chr05g0216521, Lalb_Chr19g0132191, Lalb_Chr16g0381901,
Lalb_Chr25g0278501, Lalb_Chr20g0123291, Lalb_Chr20g0123301, Lalb_Chr14g0375781, Lalb_Chr01g0019271, Lalb_Chr03g0034071, Lalb_Chr17g0340351, Lalb_Chr13g0293001, Lalb_Chr02g0155671, Lalb_Chr18g0060141, Lalb_Chr10g0107711, Lalb_Chr04g0253011, Lalb_Chr22g0357251, Lalb_Chr10g0097831, Lalb_Chr05g0221231, Lalb_Chr12g0209891, Lalb_Chr06g0166241, Lalb_Chr09g0325141, Lalb_Chr07g0177871, Lalb_Chr02g0146131, Lalb_Chr06g0166221, Lalb_Chr08g0241501, Lalb_Chr08g0237391, Lalb_Chr04g0258621, Lalb_Chr19g0132801,
Lalb_Chr01g0016281, Lalb_Chr15g0083021, Lalb_Chr11g0068501, Lalb_Chr10g0102171, Lalb_Chr01g0015951, Lalb_Chr14g0367751, Lalb_Chr08g0241251, Lalb_Chr14g0363501, Lalb_Chr15g0084861, Lalb_Chr03g0037331, Lalb_Chr19g0133991, Lalb_Chr06g0162161, Lalb_Chr19g0125121, Lalb_Chr21g0308691, Lalb_Chr05g0229141, Lalb_Chr03g0030331, Lalb_Chr14g0368991, Lalb_Chr02g0160191, Lalb_Chr08g0238771, Lalb_Chr15g0077031, Lalb_Chr18g0046481, Lalb_Chr24g0397991, Lalb_Chr17g0343831, Lalb_Chr03g0038771, Lalb_Chr04g0248621,
Lalb_Chr13g0303431, Lalb_Chr10g0102801, Lalb_Chr24g0393171, Lalb_Chr20g0123281, Lalb_Chr22g0349381, Lalb_Chr15g0082001, Lalb_Chr21g0310831, Lalb_Chr08g0237381, Lalb_Chr16g0381851, Lalb_Chr19g0126011, Lalb_Chr01g0007771, Lalb_Chr01g0002661, Lalb_Chr09g0321191, Lalb_Chr19g0134291, Lalb_Chr04g0260161, Lalb_Chr18g0058431, Lalb_Chr06g0160991, Lalb_Chr16g0378771, Lalb_Chr05g0216531, Lalb_Chr18g0061061, Lalb_Chr06g0163361, Lalb_Chr00c01g0403791, Lalb_Chr15g0090131, Lalb_Chr01g0007471, Lalb_Chr23g0277931,
Lalb_Chr23g0277911, Lalb_Chr02g0156901, Lalb_Chr19g0127041, Lalb_Chr10g0092571, Lalb_Chr11g0065871, Lalb_Chr10g0092651, Lalb_Chr22g0357891, Lalb_Chr04g0251411, Lalb_Chr10g0099961, Lalb_Chr02g0144941, Lalb_Chr10g0104831, Lalb_Chr07g0188431, Lalb_Chr15g0083261, Lalb_Chr10g0099371, Lalb_Chr24g0398831, Lalb_Chr25g0286041, Lalb_Chr01g0006491, Lalb_Chr09g0330281, Lalb_Chr13g0297741, Lalb_Chr23g0272361, Lalb_Chr18g0057591, Lalb_Chr02g0150881, Lalb_Chr03g0033031, Lalb_Chr05g0217001, Lalb_Chr09g0323471,
Lalb_Chr13g0297031, Lalb_Chr21g0317291, Lalb_Chr02g0150201, Lalb_Chr01g0000541, Lalb_Chr23g0265561, Lalb_Chr11g0073531, Lalb_Chr17g0345471, Lalb_Chr18g0060131, Lalb_Chr19g0134281, Lalb_Chr13g0304321, Lalb_Chr23g0277211, Lalb_Chr02g0150191, Lalb_Chr07g0187581, Lalb_Chr02g0152511, Lalb_Chr17g0336861, Lalb_Chr03g0024611, Lalb_Chr04g0264641, Lalb_Chr01g0009641, Lalb_Chr08g0233601, Lalb_Chr05g0227021, Lalb_Chr01g0008641, Lalb_Chr04g0249111, Lalb_Chr06g0169371, Lalb_Chr13g0293211, Lalb_Chr07g0193381,
Lalb_Chr25g0286481, Lalb_Chr11g0066461, Lalb_Chr13g0291391, Lalb_Chr25g0289981, Lalb_Chr03g0027891, Lalb_Chr06g0169221, Lalb_Chr12g0203861, Lalb_Chr08g0238131, Lalb_Chr13g0293311, Lalb_Chr03g0032611, Lalb_Chr22g0357221, Lalb_Chr04g0246911, Lalb_Chr18g0050841, Lalb_Chr20g0123341, Lalb_Chr20g0115021, Lalb_Chr04g0257941, Lalb_Chr23g0276011, Lalb_Chr02g0156921, Lalb_Chr17g0343771, Lalb_Chr04g0260081, Lalb_Chr21g0314781, Lalb_Chr23g0277151, Lalb_Chr20g0112021, Lalb_Chr09g0323891, Lalb_Chr20g0123731,
Lalb_Chr11g0064801, Lalb_Chr21g0309981, Lalb_Chr05g0219551, Lalb_Chr17g0349051, Lalb_Chr15g0083311, Lalb_Chr24g0393761, Lalb_Chr15g0083301, Lalb_Chr23g0266381, Lalb_Chr24g0398181, Lalb_Chr16g0383231, Lalb_Chr07g0186781, Lalb_Chr12g0205571, Lalb_Chr12g0208581, Lalb_Chr07g0188001, Lalb_Chr04g0247421, Lalb_Chr20g0111171, Lalb_Chr10g0091081, Lalb_Chr14g0364841, Lalb_Chr09g0327001, Lalb_Chr12g0204251, Lalb_Chr03g0040781, Lalb_Chr21g0318971, Lalb_Chr09g0319781, Lalb_Chr19g0138141, Lalb_Chr21g0313831,
Lalb_Chr14g0365501, Lalb_Chr20g0108331, Lalb_Chr06g0164491, Lalb_Chr14g0371641, Lalb_Chr18g0060801, Lalb_Chr12g0209041, Lalb_Chr07g0181511, Lalb_Chr07g0184371, Lalb_Chr04g0255151, Lalb_Chr03g0035791, Lalb_Chr14g0371521, Lalb_Chr13g0302181, Lalb_Chr11g0064871, Lalb_Chr18g0050691, Lalb_Chr14g0370821, Lalb_Chr06g0160661, Lalb_Chr17g0344771, Lalb_Chr03g0042931, Lalb_Chr23g0271221, Lalb_Chr11g0065831, Lalb_Chr14g0373501, Lalb_Chr02g0146111, Lalb_Chr23g0269721, Lalb_Chr03g0043301, Lalb_Chr12g0205051,
Lalb_Chr16g0391911, Lalb_Chr14g0371921, Lalb_Chr09g0333191, Lalb_Chr20g0111781, Lalb_Chr22g0352331, Lalb_Chr13g0301301, Lalb_Chr13g0293331, Lalb_Chr21g0308651, Lalb_Chr09g0321181, Lalb_Chr03g0034041, Lalb_Chr23g0268171, Lalb_Chr16g0389451, Lalb_Chr08g0242031, Lalb_Chr16g0376271, Lalb_Chr23g0273971, Lalb_Chr05g0228881, Lalb_Chr14g0365841, Lalb_Chr08g0239031, Lalb_Chr01g0017401, Lalb_Chr08g0237731, Lalb_Chr07g0179411, Lalb_Chr14g0370221, Lalb_Chr15g0088621, Lalb_Chr14g0373591, Lalb_Chr02g0151981,
Lalb_Chr03g0035321, Lalb_Chr04g0260341, Lalb_Chr17g0340271, Lalb_Chr18g0048391, Lalb_Chr23g0277921, Lalb_Chr21g0313421, Lalb_Chr12g0210611, Lalb_Chr08g0231451, Lalb_Chr02g0157731, Lalb_Chr17g0344811, Lalb_Chr01g0011121, Lalb_Chr16g0381911, Lalb_Chr15g0085671, Lalb_Chr06g0164551, Lalb_Chr04g0253031, Lalb_Chr04g0247661, Lalb_Chr09g0328561, Lalb_Chr17g0339531, Lalb_Chr13g0293341, Lalb_Chr23g0271721, Lalb_Chr10g0107671, Lalb_Chr08g0242741, Lalb_Chr00c21g0406221, Lalb_Chr02g0159211, Lalb_Chr01g0007241,
Lalb_Chr20g0113931, Lalb_Chr05g0223651, Lalb_Chr16g0382341, Lalb_Chr15g0090041, Lalb_Chr18g0059751, Lalb_Chr08g0239371, Lalb_Chr08g0237851, Lalb_Chr08g0238361, Lalb_Chr11g0069741, Lalb_Chr10g0098811, Lalb_Chr09g0320731, Lalb_Chr17g0337571, Lalb_Chr23g0272031, Lalb_Chr14g0373171, Lalb_Chr22g0360971, Lalb_Chr10g0106031, Lalb_Chr22g0351051, Lalb_Chr03g0025041, Lalb_Chr05g0222721, Lalb_Chr22g0354501, Lalb_Chr20g0108461, Lalb_Chr10g0098191, Lalb_Chr11g0065181, Lalb_Chr02g0145591, Lalb_Chr04g0259471,
Lalb_Chr20g0123261, Lalb_Chr14g0372331, Lalb_Chr16g0380321, Lalb_Chr16g0390731, Lalb_Chr06g0173851, Lalb_Chr18g0048211, Lalb_Chr01g0007561, Lalb_Chr14g0362661, Lalb_Chr14g0365691, Lalb_Chr18g0054641, Lalb_Chr03g0034741, Lalb_Chr07g0177881, Lalb_Chr14g0365531, Lalb_Chr08g0239101, Lalb_Chr06g0166201, Lalb_Chr21g0307611, Lalb_Chr03g0033771, Lalb_Chr04g0248511, Lalb_Chr03g0042681, Lalb_Chr02g0156391, Lalb_Chr24g0397681, Lalb_Chr11g0072081, Lalb_Chr04g0254511, Lalb_Chr05g0227051, Lalb_Chr12g0201481,
Lalb_Chr14g0368021, Lalb_Chr09g0328731, Lalb_Chr01g0019671, Lalb_Chr01g0009031, Lalb_Chr12g0208601, Lalb_Chr11g0072981, Lalb_Chr22g0354491, Lalb_Chr07g0195481, Lalb_Chr13g0303471, Lalb_Chr01g0010441, Lalb_Chr24g0398941, Lalb_Chr13g0303451, Lalb_Chr10g0093631, Lalb_Chr21g0305701, Lalb_Chr19g0132411, Lalb_Chr12g0202361, Lalb_Chr09g0319771, Lalb_Chr11g0068461, Lalb_Chr16g0380121, Lalb_Chr20g0114631, Lalb_Chr24g0395861, Lalb_Chr03g0041801, Lalb_Chr21g0318301, Lalb_Chr11g0069231, Lalb_Chr05g0214441,
Lalb_Chr17g0336751, Lalb_Chr23g0271141, Lalb_Chr12g0208521, Lalb_Chr01g0016271, Lalb_Chr12g0208901, Lalb_Chr19g0137161, Lalb_Chr01g0016711, Lalb_Chr05g0214941, Lalb_Chr11g0062491, Lalb_Chr23g0269811, Lalb_Chr04g0250771, Lalb_Chr10g0095301, Lalb_Chr03g0043021, Lalb_Chr07g0188421, Lalb_Chr05g0227041, Lalb_Chr14g0373791, Lalb_Chr17g0345451, Lalb_Chr05g0229131, Lalb_Chr05g0229511, Lalb_Chr09g0325711, Lalb_Chr03g0036341, Lalb_Chr01g0020341, Lalb_Chr02g0144461, Lalb_Chr14g0370591, Lalb_Chr08g0242281,
Lalb_Chr03g0032761, Lalb_Chr15g0084361, Lalb_Chr05g0212981, Lalb_Chr12g0197931, Lalb_Chr09g0324591, Lalb_Chr09g0331291, Lalb_Chr20g0122191, Lalb_Chr24g0397101, Lalb_Chr05g0229551, Lalb_Chr17g0338721, Lalb_Chr17g0347041, Lalb_Chr13g0303961, Lalb_Chr01g0004361, Lalb_Chr20g0119171, Lalb_Chr01g0009111, Lalb_Chr16g0382331, Lalb_Chr02g0155431, Lalb_Chr18g0051741, Lalb_Chr08g0231481, Lalb_Chr12g0202591, Lalb_Chr09g0327751, Lalb_Chr10g0097961, Lalb_Chr07g0184711, Lalb_Chr13g0304451, Lalb_Chr11g0069021,
Lalb_Chr03g0033741, Lalb_Chr19g0133611, Lalb_Chr04g0255421, Lalb_Chr19g0124211, Lalb_Chr18g0051401, Lalb_Chr13g0295001, Lalb_Chr10g0105091, Lalb_Chr23g0265961, Lalb_Chr25g0290151, Lalb_Chr02g0159971, Lalb_Chr05g0223611, Lalb_Chr23g0267831, Lalb_Chr05g0222731, Lalb_Chr11g0065841, Lalb_Chr10g0103061, Lalb_Chr02g0156331, Lalb_Chr16g0391341, Lalb_Chr16g0385711, Lalb_Chr04g0262541, Lalb_Chr02g0147431, Lalb_Chr21g0305951, Lalb_Chr23g0272491, Lalb_Chr09g0331381, Lalb_Chr08g0239021, Lalb_Chr02g0158171,
Lalb_Chr08g0242911, Lalb_Chr02g0152151, Lalb_Chr08g0246531, Lalb_Chr15g0084371, Lalb_Chr01g0016001, Lalb_Chr05g0229561, Lalb_Chr05g0218001, Lalb_Chr06g0169111, Lalb_Chr23g0267801, Lalb_Chr01g0012611, Lalb_Chr23g0272441, Lalb_Chr04g0249981, Lalb_Chr05g0225611, Lalb_Chr07g0178681, Lalb_Chr17g0337931, Lalb_Chr05g0220961, Lalb_Chr06g0161991, Lalb_Chr05g0212051, Lalb_Chr12g0197651, Lalb_Chr01g0000721, Lalb_Chr25g0283071, Lalb_Chr11g0074251, Lalb_Chr19g0131821, Lalb_Chr13g0293271, Lalb_Chr04g0262631,
Lalb_Chr14g0374601, Lalb_Chr12g0204221, Lalb_Chr07g0184241, Lalb_Chr06g0174071, Lalb_Chr16g0377951, Lalb_Chr01g0023731, Lalb_Chr25g0288901, Lalb_Chr05g0217151, Lalb_Chr22g0360511, Lalb_Chr14g0366381, Lalb_Chr06g0164811, Lalb_Chr12g0209901, Lalb_Chr09g0335241, Lalb_Chr02g0155301, Lalb_Chr03g0031431, Lalb_Chr14g0365541, Lalb_Chr23g0265861, Lalb_Chr03g0043091, Lalb_Chr25g0281571, Lalb_Chr14g0369351, Lalb_Chr12g0200431, Lalb_Chr20g0123311, Lalb_Chr25g0279541, Lalb_Chr05g0230191, Lalb_Chr14g0370811,
Lalb_Chr01g0001731, Lalb_Chr22g0352531, Lalb_Chr16g0392041, Lalb_Chr05g0214891, Lalb_Chr00c21g0406231, Lalb_Chr04g0257081, Lalb_Chr18g0056441, Lalb_Chr21g0309381, Lalb_Chr11g0065211, Lalb_Chr01g0015531, Lalb_Chr02g0144331, Lalb_Chr03g0037291, Lalb_Chr15g0082481, Lalb_Chr20g0123271, Lalb_Chr17g0341811, Lalb_Chr01g0023991, Lalb_Chr05g0222751, Lalb_Chr01g0019221, Lalb_Chr12g0206961, Lalb_Chr05g0229411, Lalb_Chr08g0231711, Lalb_Chr02g0159841, Lalb_Chr01g0021051, Lalb_Chr07g0179061, Lalb_Chr04g0254571,
Lalb_Chr11g0072231, Lalb_Chr10g0107561, Lalb_Chr14g0363161, Lalb_Chr10g0096871, Lalb_Chr05g0228481, Lalb_Chr01g0022381, Lalb_Chr23g0270621, Lalb_Chr02g0152011, Lalb_Chr25g0285621, Lalb_Chr16g0392631, Lalb_Chr23g0273271, Lalb_Chr13g0304351, Lalb_Chr02g0145611, Lalb_Chr11g0067151, Lalb_Chr06g0173891, Lalb_Chr11g0069351, Lalb_Chr02g0156591, Lalb_Chr22g0357231, Lalb_Chr21g0309101, Lalb_Chr02g0155651, Lalb_Chr12g0208611, Lalb_Chr17g0344061, Lalb_Chr13g0293281, Lalb_Chr04g0259431, Lalb_Chr05g0230181,
Lalb_Chr22g0357811, Lalb_Chr22g0351981, Lalb_Chr12g0195971, Lalb_Chr05g0228911, Lalb_Chr02g0153131, Lalb_Chr04g0259881, Lalb_Chr09g0333491, Lalb_Chr08g0241181, Lalb_Chr13g0293361, Lalb_Chr22g0357881, Lalb_Chr19g0126691, Lalb_Chr07g0183871, Lalb_Chr04g0258301, Lalb_Chr03g0024281, Lalb_Chr16g0386981, Lalb_Chr21g0319381, Lalb_Chr20g0123221, Lalb_Chr10g0099241, Lalb_Chr00c54g0413701, Lalb_Chr03g0027601, Lalb_Chr04g0256541, Lalb_Chr25g0284431, Lalb_Chr25g0284121, Lalb_Chr11g0062921, Lalb_Chr16g0377901,
Lalb_Chr23g0273481, Lalb_Chr10g0097041, Lalb_Chr19g0128661, Lalb_Chr03g0041271, Lalb_Chr25g0283081, Lalb_Chr06g0169211, Lalb_Chr10g0092541, Lalb_Chr17g0340261, Lalb_Chr04g0253221, Lalb_Chr23g0266851, Lalb_Chr06g0163481, Lalb_Chr15g0087941, Lalb_Chr04g0257691, Lalb_Chr18g0060001, Lalb_Chr23g0270891, Lalb_Chr07g0193561, Lalb_Chr13g0293221, Lalb_Chr17g0336281, Lalb_Chr22g0358371, Lalb_Chr07g0179591, Lalb_Chr11g0075121, Lalb_Chr17g0346991, Lalb_Chr12g0202391, Lalb_Chr05g0227601, Lalb_Chr23g0273101,
Lalb_Chr06g0166491, Lalb_Chr10g0091001, Lalb_Chr10g0106041, Lalb_Chr07g0179041, Lalb_Chr17g0340181, Lalb_Chr09g0324581, Lalb_Chr17g0348381, Lalb_Chr04g0254871, Lalb_Chr11g0062931, Lalb_Chr02g0149591, Lalb_Chr13g0297131, Lalb_Chr25g0279991, Lalb_Chr13g0303481, Lalb_Chr08g0233231, Lalb_Chr05g0220671, Lalb_Chr20g0114401, Lalb_Chr02g0147441, Lalb_Chr01g0007781, Lalb_Chr24g0398821, Lalb_Chr08g0240621, Lalb_Chr08g0242751, Lalb_Chr01g0012621, Lalb_Chr21g0314791, Lalb_Chr09g0327741, Lalb_Chr18g0057021

Identifier: 24
Child terms with annotated genes: Solute transport > primary active transport (257); Solute transport > carrier-mediated transport (1228); Solute transport > channels (221); Solute transport > porins (17)
